# Mill1
Organism: Rattus norvegicus
Protein name: MHC class I-like protein MILL1

Receptors in cell-cell communication lists:
1. Klrk1 (NKG2-D type II integral membrane protein): listed by ConnectomeDB2025; inferred from the human pair; PMID 10426993